# Acarbose and validamycin biosynthesis - Chromohalobacter canadensis
KEGG pathway ccag00525
Organism: Chromohalobacter canadensis (Prokaryotes > Bacteria > other Gammaproteobacteria > Chromohalobacter)
Derived from the reference map by orthology, which does not show that the pathway is active here.
Class: Metabolism > Biosynthesis of other secondary metabolites

[Reactions]
D-Glucose 1-phosphate => dTDP-glucose. dTTP + D-Glucose 1-phosphate <=> Diphosphate + dTDP-glucose (R02328, EC 2.7.7.24). Catalysed by glucose-1-phosphate thymidylyltransferase: rfbA (SR908_15820).
dTDP-glucose => dTDP-4-oxo-6-deoxy-D-glucose. dTDP-glucose <=> dTDP-4-oxo-6-deoxy-D-glucose + H2O (R06513, EC 4.2.1.46). Catalysed by dTDP-glucose 4,6-dehydratase: rfbB (SR908_15810).

[Compounds on the reference map, across all species]
D-Glucose 1-phosphate; dTDP-glucose; dTDP-4-amino-4,6-dideoxy-D-glucose; Acarbose; dTDP-4-oxo-6-deoxy-D-glucose; Validamycin A; 2-epi-5-epi-Valiolone; 2-epi-5-epi-Valiolone 7-phosphate; 5-epi-Valiolone 7-phosphate; 5-epi-Valiolone; 2-Keto-5-epi-valiolone; Valienone; Valienone 7-phosphate; Salbostatin; Cetoniacytone A; Validoxylamine A; alpha-D-Sedoheptulopyranose 7-phosphate; Acarbose 7IV-phosphate; 5-epi-Valiolol 7-phosphate; 1-epi-Valienol 7-phosphate; 1,7-Diphospho-1-epi-valienol; NDP-1-epi-valienol 7-phosphate; dTDP-acarviose-7-phosphate; 1-epi-Valienol 1-phosphate; NDP-1-epi-valienol; Salbostatin 6'-phosphate; Validamine 7-phosphate; Validone 7-phosphate; Validoxylamine A 7'-phosphate; 2-Amino-5-epi-valiolone; 2-Aminovalienone; Cetoniacytone B; Validamycin B; Valienol 1-phosphate; GDP-valienol; Valienol 7-phosphate

[Related pathways]
Pentose phosphate pathway; Amino sugar and nucleotide sugar metabolism
